TRNA-queuosine biosynthesis in Acinetobacter wuhouensis

Class: tRNA modification. Proteins placed by automatic annotation (unreviewed entries).

Member: preQ1 synthase (EC 1.7.1.13). Genes: queF (EXU28_07935, A0A4Q7AK03)
  7-aminomethyl-7-carbaguanine + 2 NADP(+) = 7-cyano-7-carbaguanine + 2 NADPH + 3 H(+) [RHEA:13409]
Member: tRNA-guanosine(34) preQ1 transglycosylase (EC 2.4.2.29). Genes: tgt (EXU28_06100, A0A4V2DN97)
  7-aminomethyl-7-carbaguanine + guanosine(34) in tRNA = 7-aminomethyl-7-carbaguanosine(34) in tRNA + guanine [RHEA:24104]
Member: S-adenosylmethionine:tRNA ribosyltransferase-isomerase (EC 2.4.99.17). Genes: queA (EXU28_06130, A0A4Q7AIN6)
  7-aminomethyl-7-carbaguanosine(34) in tRNA + S-adenosyl-L-methionine = epoxyqueuosine(34) in tRNA + adenine + L-methionine + 2 H(+) [RHEA:32155]
Member: epoxyqueuosine reductase (EC 1.17.99.6). Genes: queG (EXU28_02230, A0A4Q7AJ85)
  epoxyqueuosine(34) in tRNA + AH2 = queuosine(34) in tRNA + A + H2O [RHEA:32159]
